MapMan bin: Chromatin organisation > nucleosome remodeling > ISWI chromatin remodeling complexes > ISWI-CRA complex > component FHA
Species: Saccharum spontaneum
Database: MapMan bin assignment (PLAZA 5.0)
Identifier: 12.4.2.3.3
Parent bin: Chromatin organisation > nucleosome remodeling > ISWI chromatin remodeling complexes > ISWI-CRA complex

Genes assigned to this bin (12):
- Sspon.06G0013900-1A
- Sspon.06G0002580-1A
- Sspon.06G0002580-3C
- Sspon.06G0013900-3C
- Sspon.06G0002580-4D
- Sspon.06G0002580-1P
- Sspon.06G0013900-4D
- Sspon.06G0013900-2B
- Sspon.06G0013910-1A
- Sspon.06G0017760-1A
- Sspon.06G0017760-2C
- Sspon.06G0002580-2B
